IMP biosynthesis via de novo pathway in Hydrogenophilus thermoluteolus

Class: Purine metabolism. Proteins placed by automatic annotation (unreviewed entries).

Sub-pathway: IMP from 5-formamido-1-(5-phospho-D-ribosyl)imidazole-4-carboxamide
Step 1 of 1: IMP cyclohydrolase (EC 3.5.4.10); phosphoribosylaminoimidazolecarboxamide formyltransferase (EC 2.1.2.3). Genes: purH (HPTL_1259, A0A2Z6DYG5)
  IMP + H2O = 5-formamido-1-(5-phospho-D-ribosyl)imidazole-4-carboxamide [RHEA:18445]
  (6R)-10-formyltetrahydrofolate + 5-amino-1-(5-phospho-beta-D-ribosyl)imidazole-4-carboxamide = 5-formamido-1-(5-phospho-D-ribosyl)imidazole-4-carboxamide + (6S)-5,6,7,8-tetrahydrofolate [RHEA:22192]

Sub-pathway: N(1)-(5-phospho-D-ribosyl)glycinamide from 5-phospho-alpha-D-ribose 1-diphosphate
Step 1 of 2: amidophosphoribosyltransferase (EC 2.4.2.14). Genes: purF (HPTL_1209, A0A2Z6DYB7)
  5-phospho-beta-D-ribosylamine + L-glutamate + diphosphate = 5-phospho-alpha-D-ribose 1-diphosphate + L-glutamine + H2O [RHEA:14905]
Step 2 of 2: phosphoribosylamine--glycine ligase (EC 6.3.4.13). Genes: purD (HPTL_1260, A0A2Z6DYC4)
  5-phospho-beta-D-ribosylamine + glycine + ATP = N(1)-(5-phospho-beta-D-ribosyl)glycinamide + ADP + phosphate + H(+) [RHEA:17453]

Sub-pathway: N(2)-formyl-N(1)-(5-phospho-D-ribosyl)glycinamide from N(1)-(5-phospho-D-ribosyl)glycinamide (10-formyl THF route)
Step 1 of 1: phosphoribosylglycinamide formyltransferase 1 (EC 2.1.2.2). Genes: purN (HPTL_0442, A0A2Z6DW87)
  N(1)-(5-phospho-beta-D-ribosyl)glycinamide + (6R)-10-formyltetrahydrofolate = N(2)-formyl-N(1)-(5-phospho-beta-D-ribosyl)glycinamide + (6S)-5,6,7,8-tetrahydrofolate + H(+) [RHEA:15053]

Sub-pathway: 5-amino-1-(5-phospho-D-ribosyl)imidazole from N(2)-formyl-N(1)-(5-phospho-D-ribosyl)glycinamide
Step 1 of 2: phosphoribosylformylglycinamidine synthase (EC 6.3.5.3). Genes: purL (HPTL_1344, A0A2Z6DZ49)
  N(2)-formyl-N(1)-(5-phospho-beta-D-ribosyl)glycinamide + L-glutamine + ATP + H2O = 2-formamido-N(1)-(5-O-phospho-beta-D-ribosyl)acetamidine + L-glutamate + ADP + phosphate + H(+) [RHEA:17129]
Step 2 of 2: phosphoribosylformylglycinamidine cyclo-ligase (EC 6.3.3.1). Genes: purG (HPTL_1612, A0A2Z6E049)
  2-formamido-N(1)-(5-O-phospho-beta-D-ribosyl)acetamidine + ATP = 5-amino-1-(5-phospho-beta-D-ribosyl)imidazole + ADP + phosphate + H(+) [RHEA:23032]

Sub-pathway: 5-amino-1-(5-phospho-D-ribosyl)imidazole-4-carboxylate from 5-amino-1-(5-phospho-D-ribosyl)imidazole (N5-CAIR route)
Step 1 of 2: 5-(carboxyamino)imidazole ribonucleotide synthase (EC 6.3.4.18). Genes: purK (HPTL_0852, A0A2Z6DXE3)
  5-amino-1-(5-phospho-beta-D-ribosyl)imidazole + hydrogencarbonate + ATP = 5-carboxyamino-1-(5-phospho-D-ribosyl)imidazole + ADP + phosphate + 2 H(+) [RHEA:19317]
Step 2 of 2: 5-(carboxyamino)imidazole ribonucleotide mutase (EC 5.4.99.18). Genes: purE (HPTL_0851, A0A2Z6DXS0)
  5-carboxyamino-1-(5-phospho-D-ribosyl)imidazole + H(+) = 5-amino-1-(5-phospho-D-ribosyl)imidazole-4-carboxylate [RHEA:13193]

Sub-pathway: 5-amino-1-(5-phospho-D-ribosyl)imidazole-4-carboxamide from 5-amino-1-(5-phospho-D-ribosyl)imidazole-4-carboxylate
Step 1 of 2: phosphoribosylaminoimidazolesuccinocarboxamide synthase (EC 6.3.2.6). Genes: purC (HPTL_1240, A0A2Z6DYA4)
  5-amino-1-(5-phospho-D-ribosyl)imidazole-4-carboxylate + L-aspartate + ATP = (2S)-2-[5-amino-1-(5-phospho-beta-D-ribosyl)imidazole-4-carboxamido]succinate + ADP + phosphate + 2 H(+) [RHEA:22628]
Step 2 of 2: adenylosuccinate lyase (EC 4.3.2.2). Genes: HPTL_0782 (A0A2Z6DX70)
  (2S)-2-[5-amino-1-(5-phospho-beta-D-ribosyl)imidazole-4-carboxamido]succinate = 5-amino-1-(5-phospho-beta-D-ribosyl)imidazole-4-carboxamide + fumarate [RHEA:23920]
  N(6)-(1,2-dicarboxyethyl)-AMP = fumarate + AMP [RHEA:16853]

Sub-pathway: formate from 10-formyl-5,6,7,8-tetrahydrofolate
Step 1 of 1: formyltetrahydrofolate deformylase (EC 3.5.1.10). Genes: purU (HPTL_2062, A0A2Z6E0J9)
  (6R)-10-formyltetrahydrofolate + H2O = (6S)-5,6,7,8-tetrahydrofolate + formate + H(+) [RHEA:19833]
